Organism: Cytobacillus praedii. Proteins placed by automatic annotation (unreviewed entries).

Sub-pathway: (R)-pantoate from 3-methyl-2-oxobutanoate
Step 1 of 2: 3-methyl-2-oxobutanoate hydroxymethyltransferase (EC 2.1.2.11). Genes: panB (E0Y62_04840, A0A4R1AY48)
  (6R)-5,10-methylene-5,6,7,8-tetrahydrofolate + 3-methyl-2-oxobutanoate + H2O = 2-dehydropantoate + (6S)-5,6,7,8-tetrahydrofolate [RHEA:11824]
Step 2 of 2: 2-dehydropantoate 2-reductase (EC 1.1.1.169). Genes: E0Y62_12760 (A0A4R1AU64), E0Y62_05690 (A0A4R1B2K4), E0Y62_02305 (A0A4R1B6I2)
  (R)-pantoate + NADP(+) = 2-dehydropantoate + NADPH + H(+) [RHEA:16233]

Sub-pathway: beta-alanine from L-aspartate
Step 1 of 1: aspartate 1-decarboxylase (EC 4.1.1.11). Genes: panD (E0Y62_04830, A0A4R1AY39)
  L-aspartate + H(+) = beta-alanine + CO2 [RHEA:19497]

Sub-pathway: (R)-pantothenate from (R)-pantoate and beta-alanine
Step 1 of 1: pantoate--beta-alanine ligase (AMP-forming) (EC 6.3.2.1). Genes: panC (E0Y62_04835, A0A4R1B5A0)
  (R)-pantoate + beta-alanine + ATP = (R)-pantothenate + AMP + diphosphate + H(+) [RHEA:10912]

Pathway: (R)-pantothenate biosynthesis (cofactor biosynthesis) in Cytobacillus praedii.
